CDP-diacylglycerol biosynthesis in Chryseobacterium scophthalmum

Class: Phospholipid metabolism. Proteins placed by automatic annotation (unreviewed entries).

Sub-pathway: CDP-diacylglycerol from sn-glycerol 3-phosphate
Step 3 of 3: phosphatidate cytidylyltransferase (EC 2.7.7.41). Genes: SAMN05421769_2711 (A0A1N6HPB4)
  a 1,2-diacyl-sn-glycero-3-phosphate + CTP + H(+) = a CDP-1,2-diacyl-sn-glycerol + diphosphate [RHEA:16229]
